One subsystem of Gut microbiome atlas model msp_1824, a genome-scale metabolic model of unclassified Prevotella (metagenomic species pangenome msp_1824): 7 reactions.
The model file names no subsystems; reactions are grouped by the subsystem or pathway that their identifiers have in BiGG, VMH, KEGG or MetaCyc, so a group may be only a fragment of its pathway.

1. myo-Inositol 4-phosphate phosphahydrolase, EC 3.1.3.25
   H2O + Inositol 4-phosphate → Phosphate + H+ + L-Inositol  (cytosol)

2. D-myo-Inositol-1,3-bisphosphate 3-phosphohydrolase, EC 3.1.3.64
   H2O + Inositol 1,3-bisphosphate → Phosphate + H+ + Inositol 1-phosphate  (cytosol)

3. myo-Inositol 1-phosphate phosphahydrolase, EC 3.1.3.25
   H2O + Inositol 1-phosphate → Phosphate + H+ + L-Inositol  (cytosol)

4. myo-Inositol-hexakisphosphate 3-phosphohydrolase, EC 3.1.3.8, 3.1.3.62
   H2O + Phytate → Phosphate + H+ + Inositol 1,2,4,5,6-pentakisphosphate  (cytosol)

5. 1-Phosphatidyl-1D-myo-inositol 3-phosphate 3-phosphohydrolase, EC 3.1.3.64
   H2O + 1-Phosphatidyl-1D-myo-inositol 3-phosphate → Phosphate + H+ + 1-Phosphatidyl-myo-inositol  (cytosol)

6. 1-Phosphatidyl-D-myo-inositol inositolphosphohydrolase, EC 3.1.4.3, 4.6.1.13
   H2O + 1-Phosphatidyl-myo-inositol → Inositol 1-phosphate + 1,2-Diacyl-sn-glycerol  (cytosol)

7. ATP:1-Phosphatidyl-1D-myo-inositol 4-phosphotransferase, EC 2.7.1.67
   ATP + 1-Phosphatidyl-myo-inositol → ADP + Phosphatidylinositol 4-phosphate  (cytosol)

Subsystem: Inositol phosphate metabolism